Organism: Nitrospira moscoviensis. Proteins placed by automatic annotation (unreviewed entries).

Sub-pathway: cob(II)yrinate a,c-diamide from sirohydrochlorin (anaerobic route)
Step 6 of 10: cobalt-precorrin-5B (C(1))-methyltransferase (EC 2.1.1.195). Genes: cbiD (NITMOv2_1594, A0A0K2GAP4)
  Co-precorrin-5B + S-adenosyl-L-methionine = Co-precorrin-6A + S-adenosyl-L-homocysteine [RHEA:26285]
Step 10 of 10: cobyrinate a,c-diamide synthase (glutamine-hydrolyzing) (EC 6.3.5.11). Genes: cobB (NITMOv2_1604, A0A0K2GAQ6), cbiA (NITMOv2_1831, A0A0K2GBA6)
  cob(II)yrinate + 2 L-glutamine + 2 ATP + 2 H2O = cob(II)yrinate a,c diamide + 2 L-glutamate + 2 ADP + 2 phosphate + 2 H(+) [RHEA:26289]

Sub-pathway: adenosylcobalamin from cob(II)yrinate a,c-diamide
Step 2 of 7: corrinoid adenosyltransferase (EC 2.5.1.17). Genes: yvqK (NITMOv2_1835, A0A0K2GBC6)
  2 cob(II)yrinate a,c diamide + reduced [electron-transfer flavoprotein] + 2 ATP = 2 adenosylcob(III)yrinate a,c-diamide + 2 triphosphate + oxidized [electron-transfer flavoprotein] + 3 H(+) [RHEA:11528]
  2 cob(II)alamin + reduced [electron-transfer flavoprotein] + 2 ATP = 2 adenosylcob(III)alamin + 2 triphosphate + oxidized [electron-transfer flavoprotein] + 3 H(+) [RHEA:28671]
Step 5 of 7: adenosylcobinamide-phosphate guanylyltransferase (EC 2.7.7.62); adenosylcobinamide kinase (EC 2.7.1.156). Genes: cobP (NITMOv2_1607, A0A0K2GAN4)
  adenosylcob(III)inamide phosphate + GTP + H(+) = adenosylcob(III)inamide-GDP + diphosphate [RHEA:22712]
  adenosylcob(III)inamide + GTP = adenosylcob(III)inamide phosphate + GDP + H(+) [RHEA:15765]
  adenosylcob(III)inamide + ATP = adenosylcob(III)inamide phosphate + ADP + H(+) [RHEA:15769]
Step 5 of 7: adenosylcobinamide-phosphate guanylyltransferase (EC 2.7.7.62); adenosylcobinamide kinase (EC 2.7.1.156). Genes: cobU (NITMOv2_1836, A0A0K2GBB1)
  adenosylcob(III)inamide phosphate + GTP + H(+) = adenosylcob(III)inamide-GDP + diphosphate [RHEA:22712]
  adenosylcob(III)inamide + ATP = adenosylcob(III)inamide phosphate + ADP + H(+) [RHEA:15769]
  adenosylcob(III)inamide + GTP = adenosylcob(III)inamide phosphate + GDP + H(+) [RHEA:15765]
Step 7 of 7: adenosylcobinamide-GDP ribazoletransferase (EC 2.7.8.26). Genes: cobS (NITMOv2_1612, A0A0K2GAP0)
  alpha-ribazole + adenosylcob(III)inamide-GDP = adenosylcob(III)alamin + GMP + H(+) [RHEA:16049]
  alpha-ribazole 5'-phosphate + adenosylcob(III)inamide-GDP = adenosylcob(III)alamin 5'-phosphate + GMP + H(+) [RHEA:23560]
Step 7 of 7: adenosylcobinamide-GDP ribazoletransferase (EC 2.7.8.26). Genes: cobS (NITMOv2_1838, A0A0K2GBD5)
  alpha-ribazole 5'-phosphate + adenosylcob(III)inamide-GDP = adenosylcob(III)alamin 5'-phosphate + GMP + H(+) [RHEA:23560]
  alpha-ribazole + adenosylcob(III)inamide-GDP = adenosylcob(III)alamin + GMP + H(+) [RHEA:16049]

Not placed at a step:
Member: threonine-phosphate decarboxylase (EC 4.1.1.81). Genes: cobD (NITMOv2_1840, A0A0K2GBD4)
  O-phospho-L-threonine + H(+) = (R)-1-aminopropan-2-yl phosphate + CO2 [RHEA:11492]
Other members. Genes: cobI (NITMOv2_1597, A0A0K2GAM2), cobL (NITMOv2_1596, A0A0K2GAP8), cbiH (NITMOv2_1599, A0A0K2GAP9), cobM (NITMOv2_1601, A0A0K2GAQ3), cobD (NITMOv2_1609, A0A0K2GAR1), cobQ (NITMOv2_1611, A0A0K2GAR5), cbiC (NITMOv2_1595, A0A0K2GAX8), cobD (NITMOv2_1839, A0A0K2GBL2), cobQ (NITMOv2_1842, A0A0K2GCD3)

Pathway: adenosylcobalamin biosynthesis (cofactor biosynthesis) in Nitrospira moscoviensis.
